Pathway: Other glycan degradation - Bacillus haikouensis
KEGG pathway bhai00511
Organism: Bacillus haikouensis (Prokaryotes > Bacteria > Bacilli > Bacillus)
Genes are placed on KEGG's reference pathway by orthology. The organism may not use every step.
Class: Metabolism > Glycan biosynthesis and metabolism

[Genes]
  KJK41_20000: alpha-mannosidase [K01191; EC 3.2.1.24]
  KJK41_03765: glucosylceramidase [K01201; EC 3.2.1.45]
